Organism: Ancylomarina salipaludis. Proteins placed by automatic annotation (unreviewed entries).

Sub-pathway: UDP-alpha-D-glucuronate from UDP-alpha-D-glucose
Step 1 of 1: UDP-glucose 6-dehydrogenase (EC 1.1.1.22). Genes: EO244_09850 (A0A4Q1JKJ7), EO244_00720 (A0A4Q1JPW5)
  UDP-alpha-D-glucose + 2 NAD(+) + H2O = UDP-alpha-D-glucuronate + 2 NADH + 3 H(+) [RHEA:23596]

Pathway: UDP-alpha-D-glucuronate biosynthesis (nucleotide-sugar biosynthesis) in Ancylomarina salipaludis.
